N-acetylneuraminate degradation in Thorsellia anophelis DSM 18579

Class: Amino-sugar metabolism. Proteins placed by automatic annotation (unreviewed entries).

Sub-pathway: D-fructose 6-phosphate from N-acetylneuraminate
Step 3 of 5: N-acylglucosamine-6-phosphate 2-epimerase (EC 5.1.3.9). Genes: SAMN02583745_01326 (A0A1I0BPH4)
  an N-acyl-D-glucosamine 6-phosphate = an N-acyl-D-mannosamine 6-phosphate [RHEA:23932]
Step 5 of 5: glucosamine-6-phosphate deaminase (EC 3.5.99.6). Genes: nagB (SAMN02583745_00490, A0A1H9ZA78)
  alpha-D-glucosamine 6-phosphate + H2O = beta-D-fructose 6-phosphate + NH4(+) [RHEA:12172]
